L-methionine biosynthesis via salvage pathway in Thalassovita mediterranea

Class: Amino-acid biosynthesis. Proteins placed by automatic annotation (unreviewed entries).

Sub-pathway: S-methyl-5-thio-alpha-D-ribose 1-phosphate from S-methyl-5'-thioadenosine (phosphorylase route)
Step 1 of 1: S-methyl-5'-thioadenosine phosphorylase (EC 2.4.2.28). Genes: mtnP (TM5383_02975, A0A0P1H4M8)
  S-methyl-5'-thioadenosine + phosphate = 5-(methylsulfanyl)-alpha-D-ribose 1-phosphate + adenine [RHEA:11852]
